Organism: Malus domestica
Source: MapMan bin assignment (PLAZA 5.0)

Genes assigned to this bin (1):
- MD13G1207900

MapMan bin: Nucleotide metabolism > purines > catabolism > ureidoglycolate amidohydrolase
Identifier: 6.1.5.10
Parent bin: Nucleotide metabolism > purines > catabolism
